A KEGG organism pathway
Organism: Emticicia oligotrophica (Prokaryotes > Bacteria > Bacteroidota > Emticicia)
The steps and any description are KEGG's general ones. This genome's genes are matched to them by orthology.
Only part of this genome's gene assignments is listed here.

Genes:
- Emtol_0496: ribosomal protein L15 [K02876]
- Emtol_4000: 50S ribosomal protein L25 [K02897]
- Emtol_0492: 50S ribosomal protein L36 [K02919]
- Emtol_2030: ribosomal protein S12 [K02950]
- Emtol_4215: 30S ribosomal protein S16 [K02959]
- Emtol_0506: 30S ribosomal protein S17 [K02961]
- Emtol_0511: ribosomal protein S19 [K02965]
- Emtol_0617: 30S ribosomal protein S21 [K02970]

This pathway is Ribosome - Emticicia oligotrophica.
KEGG pathway eol03010
Class: Genetic Information Processing > Translation
